Organism: Tepidimonas charontis. Proteins placed by automatic annotation (unreviewed entries).

Sub-pathway: UDP-N-acetyl-alpha-D-glucosamine from N-acetyl-alpha-D-glucosamine 1-phosphate
Step 1 of 1: UDP-N-acetylglucosamine diphosphorylase (EC 2.7.7.23); glucosamine-1-phosphate N-acetyltransferase (EC 2.3.1.157). Genes: glmU (Tchar_01587, A0A554XDT9)
  N-acetyl-alpha-D-glucosamine 1-phosphate + UTP + H(+) = UDP-N-acetyl-alpha-D-glucosamine + diphosphate [RHEA:13509]
  alpha-D-glucosamine 1-phosphate + acetyl-CoA = N-acetyl-alpha-D-glucosamine 1-phosphate + CoA + H(+) [RHEA:13725]

Pathway: UDP-N-acetyl-alpha-D-glucosamine biosynthesis (nucleotide-sugar biosynthesis) in Tepidimonas charontis.
